Carbohydrate-active enzymes of one genome, by CAZy family (locus or protein name [GenBank protein]).
Glycoside Hydrolases (GH) in 29 proteins; GlycosylTransferases (GT) in 25 proteins; Carbohydrate Esterases (CE) in 3 proteins; Carbohydrate-Binding Modules (CBM) in 11 proteins

GH1 (3): SM12261_0910 [QBZ11717.1]; SM12261_1616 [QBZ12410.1]; SM12261_1233 [QBZ12032.1]
GH2+CBM71 (1): SM12261_1739 [QBZ12533.1]
GH2+CBM71+CBM71 (1): SM12261_0617 [QBZ11428.1]
GH13 (3): SM12261_0661 [QBZ11472.1]; SM12261_0419 [QBZ11242.1]; SM12261_1518 [QBZ12312.1]
GH20 (1): SM12261_1733 [QBZ12527.1]
GH23 (1): SM12261_0978 [QBZ11785.1]
GH25 (2): SM12261_1361 [QBZ12157.1]; SM12261_1136 [QBZ11936.1]
GH29 (1): SM12261_1738 [QBZ12532.1]
GH31 (1): SM12261_1534 [QBZ12328.1]
GH32 (2): SM12261_0463 [QBZ11284.1]; SM12261_1417 [QBZ12213.1]
GH35 (1): SM12261_0071 [QBZ10957.1]
GH36 (1): SM12261_0415 [QBZ11238.1]
GH38 (1): SM12261_1735 [QBZ12529.1]
GH73 (1): endo-β-N-acetylglucosaminidase (LytB) [CAI34856.1]
GH77 (1): SM12261_0126 [QBZ11010.1]
GH92 (1): SM12261_1737 [QBZ12531.1]
GH95 (1): SM12261_0544 [QBZ11361.1]
GH125 (1): SM12261_1736 [QBZ12530.1]
GT2 (6): SM12261_1508 [QBZ12302.1]; SM12261_1507 [QBZ12301.1]; SM12261_0678 [QBZ11489.1]; SM12261_0586 [QBZ11401.1]; SM12261_0090 [QBZ10976.1]; SM12261_1719 [QBZ12513.1]
GT4 (5): SM12261_0677 [QBZ11488.1]; SM12261_1511 [QBZ12305.1]; SM12261_0870 [QBZ11677.1]; SM12261_0869 [QBZ11676.1]; SM12261_1510 [QBZ12304.1]
GT5 (1): SM12261_1016 [QBZ11820.1]
GT28 (1): SM12261_1261 [QBZ12057.1]
GT35 (1): SM12261_0127 [QBZ11011.1]
GT51 (3): SM12261_0204 [QBZ11070.1]; SM12261_0132 [QBZ11016.1]; SM12261_1496 [QBZ12290.1]
GT52 (1): SM12261_0083 [QBZ10969.1]
GT52+GT2 (1): SM12261_1747 [QBZ12541.1]
GT113 (1): SM12261_1502 [QBZ12296.1]
GT119 (2): SM12261_0861 [QBZ11668.1]; SM12261_0752 [QBZ11561.1]
GT121 (1): SM12261_0420 [QBZ11243.1]
GT125 (1): SM12261_1506 [QBZ12300.1]
CE4 (1): SM12261_1202 [QBZ12001.1]
CE7 (1): SM12261_0516 [QBZ11333.1]
CE9 (1): SM12261_0180 [QBZ11046.1]
CBM32+GH85 (1): SM12261_0325 [QBZ11171.1]
CBM34+GH13 (1): SM12261_0966 [QBZ11773.1]
CBM41+CBM41+CBM48+GH13 (1): SM12261_1613 [QBZ12407.1]
CBM41+CBM48+GH13 (1): SM12261_1021 [QBZ11825.1]
CBM48+GH13 (1): SM12261_1019 [QBZ11823.1]
CBM50 (2): SM12261_1714 [QBZ12508.1]; SM12261_0172 [QBZ11038.1]

This is Streptococcus mitis NCTC 12261.